# Nicotinate and nicotinamide metabolism - Stomoxys calcitrans (stable fly)
KEGG pathway scac00760
Organism: Stomoxys calcitrans (stable fly) (Eukaryotes > Animals > Insects > Diptera)
Projected from a reference pathway through KEGG orthologs, so not all of it need apply to this organism.
Only part of this genome's gene assignments is listed here.
Class: Metabolism > Metabolism of cofactors and vitamins

Reactions:
- Nicotinate D-ribonucleotide <=> Deamino-NAD+. ATP + Nicotinate D-ribonucleotide <=> Diphosphate + Deamino-NAD+ (R03005, EC 2.7.7.1, 2.7.7.18). Catalysed by nicotinamide mononucleotide adenylyltransferase: Nmnat (106093445).
- Deamino-NAD+ => NAD+. ATP + Deamino-NAD+ + L-Glutamine + H2O <=> AMP + Diphosphate + NAD+ + L-Glutamate (R00257, EC 6.3.5.1). Catalysed by NAD+ synthase (glutamine-hydrolysing): Nadsyn (106082677).
- Nicotinate D-ribonucleotide <=> Nicotinate. Nicotinate D-ribonucleotide + Diphosphate + ADP + Orthophosphate <=> Nicotinate + 5-Phospho-alpha-D-ribose 1-diphosphate + ATP + H2O + H+ (R01724, EC 6.3.4.21). Catalysed by nicotinate phosphoribosyltransferase: Naprt (106081747).
- Nicotinate D-ribonucleotide => Nicotinate D-ribonucleoside. Nicotinate D-ribonucleotide + H2O <=> Nicotinate D-ribonucleoside + Orthophosphate (R03346, EC 3.1.3.5). Catalysed by 5'-nucleotidase: 106081063, Nt5b (106081738); 5'-nucleotidase: 106083418, 106083419, 106083420.
- Nicotinate D-ribonucleoside <=> Nicotinate. Nicotinate D-ribonucleoside + Orthophosphate <=> Nicotinate + alpha-D-Ribose 1-phosphate + H+ (R02295, EC 2.4.2.1). Catalysed by purine-nucleoside phosphorylase: 106094639.
- NAD+ => Nicotinamide. NAD+ + H2O <=> Nicotinamide + ADP-ribose (R00102, EC 3.2.2.6). Catalysed by NAD(+) hydrolase SARM1: Sarm (106083973).
- Nicotinamide D-ribonucleotide <=> NAD+. ATP + Nicotinamide D-ribonucleotide <=> Diphosphate + NAD+ (R00137, EC 2.7.7.1, 2.7.7.18). Catalysed by nicotinamide mononucleotide adenylyltransferase: Nmnat.
- NAD+ => Nicotinamide. NAD+ + Histone N6-acetyl-L-lysine + H2O <=> Nicotinamide + Histone-L-lysine + O-Acetyl-ADP-ribose + H+ (R10633, EC 2.3.1.286). Catalysed by NAD-dependent protein deacetylase sirtuin 1: Sirt1 (106092037); NAD-dependent protein deacetylase sirtuin 2: Sirt2 (106095814); NAD-dependent protein deacetylase/lipoamidase sirtuin 4: Sirt4 (106082091); NAD-dependent protein deacetylase sirtuin 6: Sirt6 (106093240).
- NAD+ => Nicotinamide. NAD+ + Protein N6-acetyl-L-lysine + H2O <=> Nicotinamide + Protein lysine + O-Acetyl-ADP-ribose + H+ (R10634, EC 2.3.1.286). Catalysed by NAD-dependent protein deacetylase sirtuin 1: Sirt1; NAD-dependent protein deacetylase sirtuin 2: Sirt2; NAD-dependent protein deacetylase/lipoamidase sirtuin 4: Sirt4; NAD-dependent protein deacetylase sirtuin 6: Sirt6.
- Nicotinamide D-ribonucleotide => Nicotinamide-beta-riboside. Nicotinamide D-ribonucleotide + H2O <=> Nicotinamide-beta-riboside + Orthophosphate (R02323, EC 3.1.3.5). Catalysed by 5'-nucleotidase: 106081063, Nt5b; 5'-nucleotidase: 106083418, 106083419, 106083420.
- Nicotinamide-beta-riboside <=> Nicotinamide. Nicotinamide-beta-riboside + Orthophosphate <=> Nicotinamide + alpha-D-Ribose 1-phosphate (R02294, EC 2.4.2.1). Catalysed by purine-nucleoside phosphorylase: 106094639.
